Benzoate degradation - Francisella frigiditurris
KEGG pathway frc00362
Organism: Francisella frigiditurris (Prokaryotes > Bacteria > other Gammaproteobacteria > Francisella)
The steps and any description are KEGG's general ones. This genome's genes are matched to them by orthology.
Class: Metabolism > Xenobiotics biodegradation and metabolism

Reactions
  3-Oxoadipyl-CoA => Succinyl-CoA + Acetyl-CoA. Succinyl-CoA + Acetyl-CoA <=> CoA + 3-Oxoadipyl-CoA (R00829, EC 2.3.1.16). Catalysed by acetyl-CoA acyltransferase: KX01_1773.
  3-Hydroxypimeloyl-CoA => 3-Oxopimeloyl-CoA. 3-Hydroxypimeloyl-CoA + NAD+ <=> 3-Oxopimeloyl-CoA + NADH + H+ (R05305, EC 1.1.1.35). Catalysed by 3-hydroxyacyl-CoA dehydrogenase: KX01_1772.
  3-Oxopimeloyl-CoA => Glutaryl-CoA. 3-Oxopimeloyl-CoA + CoA <=> Glutaryl-CoA + Acetyl-CoA (R05586, EC 2.3.1.16). Catalysed by acetyl-CoA acyltransferase: KX01_1773.
  Acetoacetyl-CoA => Acetyl-CoA. 2 Acetyl-CoA <=> CoA + Acetoacetyl-CoA (R00238, EC 2.3.1.16). Catalysed by acetyl-CoA acyltransferase: KX01_1773.
